FAD biosynthesis in Acinetobacter bereziniae LMG 1003 = CIP 70.12

Class: Cofactor biosynthesis. Proteins placed by automatic annotation (unreviewed entries).

Sub-pathway: FAD from FMN
Step 1 of 1: FAD synthase (EC 2.7.7.2); riboflavin kinase (EC 2.7.1.26). Genes: F938_04250 (N9E308)
  FMN + ATP + H(+) = FAD + diphosphate [RHEA:17237]
  riboflavin + ATP = FMN + ADP + H(+) [RHEA:14357]
